S-adenosyl-L-methionine biosynthesis in Pyrodictium occultum

Class: Amino-acid biosynthesis. Proteins placed by automatic annotation (unreviewed entries).

Sub-pathway: S-adenosyl-L-methionine from L-methionine
Step 1 of 1: methionine adenosyltransferase (EC 2.5.1.6). Genes: mat (CF15_03135, A0A0V8RX90)
  L-methionine + ATP + H2O = S-adenosyl-L-methionine + phosphate + diphosphate [RHEA:21080]
